Lipid IV(A) biosynthesis in Pseudidiomarina planktonica

Class: Glycolipid biosynthesis. Proteins placed by automatic annotation (unreviewed entries).

Sub-pathway: lipid IV(A) from (3R)-3-hydroxytetradecanoyl-[acyl-carrier-protein] and UDP-N-acetyl-alpha-D-glucosamine
Step 1 of 6: acyl-[acyl-carrier-protein]--UDP-N-acetylglucosamine O-acyltransferase (EC 2.3.1.129). Genes: lpxA (SAMN06297229_1039, A0A1Y6EPA2)
  a (3R)-hydroxyacyl-[ACP] + UDP-N-acetyl-alpha-D-glucosamine = a UDP-3-O-[(3R)-3-hydroxyacyl]-N-acetyl-alpha-D-glucosamine + holo-[ACP] [RHEA:67812]
Step 2 of 6: UDP-3-O-acyl-N-acetylglucosamine deacetylase (EC 3.5.1.108). Genes: lpxC (SAMN06297229_0470, A0A1Y6EJP9)
  a UDP-3-O-[(3R)-3-hydroxyacyl]-N-acetyl-alpha-D-glucosamine + H2O = a UDP-3-O-[(3R)-3-hydroxyacyl]-alpha-D-glucosamine + acetate [RHEA:67816]
Step 4 of 6: UDP-2,3-diacylglucosamine diphosphatase (EC 3.6.1.54). Genes: lpxH (SAMN06297229_0805, A0A1Y6EKF0)
  UDP-2-N,3-O-bis[(3R)-3-hydroxytetradecanoyl]-alpha-D-glucosamine + H2O = 2-N,3-O-bis[(3R)-3-hydroxytetradecanoyl]-alpha-D-glucosaminyl 1-phosphate + UMP + 2 H(+) [RHEA:25213]
Step 6 of 6: tetraacyldisaccharide 4'-kinase (EC 2.7.1.130). Genes: lpxK (SAMN06297229_1470, A0A1Y6F171)
  a lipid A disaccharide + ATP = a lipid IVA + ADP + H(+) [RHEA:67840]
